Butanoate metabolism - Parasphaerochaeta coccoides
KEGG pathway scc00650
Organism: Parasphaerochaeta coccoides (Prokaryotes > Bacteria > Spirochaetota > Parasphaerochaeta)
Derived from the reference map by orthology, which does not show that the pathway is active here.
Class: Metabolism > Carbohydrate metabolism

[Reactions]
Acetone <=> Propan-2-ol. Acetone + NADPH + H+ <=> Propan-2-ol + NADP+ (R01550, EC 1.1.1.80). Catalysed by isopropanol dehydrogenase (NADP+): Spico_1615.
Pyruvate => Acetyl-CoA. Acetyl-CoA + Formate <=> CoA + Pyruvate (R00212, EC 2.3.1.54). Catalysed by formate C-acetyltransferase: Spico_1550.
Pyruvate => (S)-2-Acetolactate. (S)-2-Acetolactate + CO2 <=> 2 Pyruvate (R00226, EC 2.2.1.6). Catalysed by acetolactate synthase I/II/III large subunit: Spico_0328; acetolactate synthase I/III small subunit: Spico_0320.
Pyruvate => Acetyl-CoA. 2 Reduced ferredoxin + Acetyl-CoA + CO2 + 2 H+ <=> 2 Oxidized ferredoxin + Pyruvate + CoA (R01196, EC 1.2.7.1). Catalysed by pyruvate-ferredoxin/flavodoxin oxidoreductase: Spico_1805.
Butanal => Butanoyl-CoA. Butanal + CoA + NAD+ <=> Butanoyl-CoA + NADH + H+ (R01172, EC 1.2.1.10). Catalysed by acetaldehyde dehydrogenase / alcohol dehydrogenase: alcohol dehydrogenase AdhE (Spico_0344).
Crotonoyl-CoA => Butanoyl-CoA. Butanoyl-CoA + NAD+ <=> Crotonoyl-CoA + NADH + H+ (R01171, EC 1.3.1.44). Catalysed by enoyl-[acyl-carrier protein] reductase / trans-2-enoyl-CoA reductase (NAD+): Spico_1558.
Glutaconyl-1-CoA => Crotonoyl-CoA. Glutaconyl-1-CoA <=> Crotonoyl-CoA + CO2 (R03028, EC 1.3.8.6, 7.2.4.5). Catalysed by carboxybiotin decarboxylase: Spico_0318, Spico_1173.
